Pentose phosphate pathway - Corynebacterium singulare
KEGG pathway csx00030
Organism: Corynebacterium singulare (Prokaryotes > Bacteria > Actinomycetota > Corynebacterium)
The steps and any description are KEGG's general ones. This genome's genes are matched to them by orthology.
Class: Metabolism > Carbohydrate metabolism

Pentose phosphate pathway (Pentose phosphate cycle) (module M00004, complete in this genome):
1. beta-D-Glucose 6-phosphate => D-Glucono-1,5-lactone 6-phosphate. beta-D-Glucose 6-phosphate + NADP+ <=> D-Glucono-1,5-lactone 6-phosphate + NADPH + H+ (R02736, EC 1.1.1.363, 1.1.1.49). Catalysed by glucose-6-phosphate 1-dehydrogenase: zwf (CSING_06675). Alternatively: beta-D-Glucose 6-phosphate + NAD+ <=> D-Glucono-1,5-lactone 6-phosphate + NADH + H+ (R10907, EC 1.1.1.363). Catalysed by glucose-6-phosphate 1-dehydrogenase: zwf.
2. D-Glucono-1,5-lactone 6-phosphate => 6-Phospho-D-gluconate. D-Glucono-1,5-lactone 6-phosphate + H2O <=> 6-Phospho-D-gluconate (R02035, EC 3.1.1.31). Catalysed by 6-phosphogluconolactonase: pgl (CSING_06665).
3. 6-Phospho-D-gluconate => D-Ribulose 5-phosphate. 6-Phospho-D-gluconate + NADP+ <=> D-Ribulose 5-phosphate + CO2 + NADPH + H+ (R01528, EC 1.1.1.44). Catalysed by 6-phosphogluconate dehydrogenase: yqjI (CSING_07120). Alternatively: 6-Phospho-D-gluconate + NAD+ <=> D-Ribulose 5-phosphate + CO2 + NADH + H+ (R10221, EC 1.1.1.343). Catalysed by 6-phosphogluconate dehydrogenase: yqjI.
4. D-Ribulose 5-phosphate <=> D-Xylulose 5-phosphate (R01529, EC 5.1.3.1). Catalysed by ribulose-phosphate 3-epimerase: rpe (CSING_06595).
5. From the product of step 3: D-Ribulose 5-phosphate <=> D-Ribose 5-phosphate. D-Ribose 5-phosphate <=> D-Ribulose 5-phosphate (R01056, EC 5.3.1.6). Catalysed by ribose 5-phosphate isomerase B: rpiB (CSING_10525).
6. D-Ribose 5-phosphate + D-Xylulose 5-phosphate <=> Sedoheptulose 7-phosphate + D-Glyceraldehyde 3-phosphate. Sedoheptulose 7-phosphate + D-Glyceraldehyde 3-phosphate <=> D-Ribose 5-phosphate + D-Xylulose 5-phosphate (R01641, EC 2.2.1.1). Catalysed by transketolase: tkt (CSING_06685).
7. Sedoheptulose 7-phosphate + D-Glyceraldehyde 3-phosphate <=> D-Erythrose 4-phosphate + D-Fructose 6-phosphate (R08575, EC 2.2.1.2). Catalysed by transaldolase: tal (CSING_06680).
8. D-Erythrose 4-phosphate + D-Xylulose 5-phosphate <=> D-Fructose 6-phosphate + D-Glyceraldehyde 3-phosphate. D-Fructose 6-phosphate + D-Glyceraldehyde 3-phosphate <=> D-Erythrose 4-phosphate + D-Xylulose 5-phosphate (R01067, EC 2.2.1.1). Catalysed by transketolase: tkt.
9. D-Fructose 6-phosphate <=> alpha-D-Glucose 6-phosphate. alpha-D-Glucose 6-phosphate <=> D-Fructose 6-phosphate (R13199, EC 5.3.1.9). Catalysed by glucose-6-phosphate isomerase: pgi (CSING_04485).
10. alpha-D-Glucose 6-phosphate <=> beta-D-Glucose 6-phosphate (R02739, EC 5.3.1.9). Catalysed by glucose-6-phosphate isomerase: pgi.

Formaldehyde assimilation, ribulose monophosphate pathway (module M00345, partly present):
1. D-Ribulose 5-phosphate + Formaldehyde <=> D-arabino-Hex-3-ulose 6-phosphate. Reaction R05338. No gene is listed for this step.
2. D-arabino-Hex-3-ulose 6-phosphate <=> D-Fructose 6-phosphate. Reaction R05339. No gene is listed for this step.
3. D-Fructose 6-phosphate => D-Fructose 1,6-bisphosphate. ATP + D-Fructose 6-phosphate <=> ADP + D-Fructose 1,6-bisphosphate (R00756, EC 2.7.1.11). Catalysed by ATP-dependent phosphofructokinase / diphosphate-dependent phosphofructokinase: pfkA (CSING_06105).
4. D-Fructose 1,6-bisphosphate <=> D-Glyceraldehyde 3-phosphate. D-Fructose 1,6-bisphosphate <=> Glycerone phosphate + D-Glyceraldehyde 3-phosphate (R01068, EC 4.1.2.13). Catalysed by fructose-bisphosphate aldolase, class II: fba (CSING_11930).

Further reactions:
D-Ribose 5-phosphate <=> 5-Phospho-alpha-D-ribose 1-diphosphate. ATP + D-Ribose 5-phosphate <=> AMP + 5-Phospho-alpha-D-ribose 1-diphosphate (R01049, EC 2.7.6.1). Catalysed by ribose-phosphate pyrophosphokinase: prs (CSING_04905).
2-Dehydro-3-deoxy-D-gluconate => 2-Dehydro-3-deoxy-6-phospho-D-gluconate. ATP + 2-Dehydro-3-deoxy-D-gluconate <=> ADP + 2-Dehydro-3-deoxy-6-phospho-D-gluconate (R01541, EC 2.7.1.45). Catalysed by 2-dehydro-3-deoxygluconokinase: CSING_05015.
D-Fructose 6-phosphate <=> D-Fructose 1,6-bisphosphate. Diphosphate + D-Fructose 6-phosphate <=> Orthophosphate + D-Fructose 1,6-bisphosphate (R00764, EC 2.7.1.90). Catalysed by ATP-dependent phosphofructokinase / diphosphate-dependent phosphofructokinase: pfkA.
D-Fructose 1,6-bisphosphate => D-Fructose 6-phosphate. D-Fructose 1,6-bisphosphate + H2O <=> D-Fructose 6-phosphate + Orthophosphate (R00762, EC 3.1.3.11). Catalysed by fructose-1,6-bisphosphatase II: glpX (CSING_05170).
alpha-D-Glucose 6-phosphate <=> beta-D-Fructose 6-phosphate (R02740, EC 5.3.1.9). Catalysed by glucose-6-phosphate isomerase: pgi.
D-Ribose <=> D-Ribose 5-phosphate. ATP + D-Ribose <=> ADP + D-Ribose 5-phosphate (R01051, EC 2.7.1.15). Catalysed by ribokinase: rbsK (CSING_03155).
alpha-D-Ribose 1-phosphate <=> D-Ribose 5-phosphate (R01057, EC 5.4.2.2). Catalysed by phosphoglucomutase: pgm (CSING_10975).
2-Deoxy-D-ribose 5-phosphate <=> D-Glyceraldehyde 3-phosphate. 2-Deoxy-D-ribose 5-phosphate <=> D-Glyceraldehyde 3-phosphate + Acetaldehyde (R01066, EC 4.1.2.4). Catalysed by deoxyribose-phosphate aldolase: CSING_01545.
Deoxyribose <=> 2-Deoxy-D-ribose 5-phosphate. 2-Deoxy-D-ribose 5-phosphate + ADP <=> Deoxyribose + ATP (R02750, EC 2.7.1.15). Catalysed by ribokinase: rbsK.

Modules complete in this genome:
Pentose phosphate pathway (Pentose phosphate cycle) (M00004)
PRPP biosynthesis, ribose-5P => PRPP (M00005)
Pentose phosphate pathway, oxidative phase, glucose-6P => ribulose-5P (M00006)
Pentose phosphate pathway, non-oxidative phase, fructose-6P => ribose-5P (M00007)
